# Citrate cycle (TCA cycle) - Flammeovirga yaeyamensis
KEGG pathway fya00020
Organism: Flammeovirga yaeyamensis (Prokaryotes > Bacteria > Bacteroidota > Flammeovirga)
The steps and any description are KEGG's general ones. This genome's genes are matched to them by orthology.
Class: Metabolism > Carbohydrate metabolism

Citrate cycle (TCA cycle, Krebs cycle) (module M00009, complete in this genome):
Step 1: Acetyl-CoA + Oxaloacetate <=> Citrate. Citrate + CoA <=> Acetyl-CoA + H2O + Oxaloacetate (R00351, EC 2.3.3.1). Catalysed by citrate synthase: KMW28_10450.
Step 2: Citrate <=> Isocitrate. Citrate <=> cis-Aconitate + H2O (R01325, EC 4.2.1.3). Catalysed by aconitate hydratase 2 / 2-methylisocitrate dehydratase: KMW28_26550. Then: Isocitrate <=> cis-Aconitate + H2O (R01900, EC 4.2.1.3). Catalysed by aconitate hydratase 2 / 2-methylisocitrate dehydratase: KMW28_26550. Alternatively: Citrate <=> Isocitrate (R01324, EC 4.2.1.3). Catalysed by aconitate hydratase 2 / 2-methylisocitrate dehydratase: KMW28_26550.
Step 3: Isocitrate => 2-Oxoglutarate. Isocitrate + NADP+ <=> Oxalosuccinate + NADPH + H+ (R01899, EC 1.1.1.42). Catalysed by isocitrate dehydrogenase: KMW28_15415. Then: Oxalosuccinate <=> 2-Oxoglutarate + CO2 (R00268, EC 1.1.1.42). Catalysed by isocitrate dehydrogenase: KMW28_15415. Alternatively: Isocitrate + NADP+ <=> 2-Oxoglutarate + CO2 + NADPH + H+ (R00267, EC 1.1.1.42). Catalysed by isocitrate dehydrogenase: KMW28_15415.
Step 4: 2-Oxoglutarate + Enzyme N6-(lipoyl)lysine => [Dihydrolipoyllysine-residue succinyltransferase] S-succinyldihydrolipoyllysine. 2-Oxoglutarate + Thiamin diphosphate <=> 3-Carboxy-1-hydroxypropyl-ThPP + CO2 (R00621, EC 1.2.4.2). Catalysed by 2-oxoglutarate dehydrogenase E1 component: KMW28_08980. Then: 3-Carboxy-1-hydroxypropyl-ThPP + Enzyme N6-(lipoyl)lysine <=> [Dihydrolipoyllysine-residue succinyltransferase] S-succinyldihydrolipoyllysine + Thiamin diphosphate (R03316, EC 1.2.4.2). Catalysed by 2-oxoglutarate dehydrogenase E1 component: KMW28_08980. Alternatively: 2-Oxoglutarate + Enzyme N6-(lipoyl)lysine <=> [Dihydrolipoyllysine-residue succinyltransferase] S-succinyldihydrolipoyllysine + CO2 (R01700, EC 1.2.4.2). Catalysed by 2-oxoglutarate dehydrogenase E1 component: KMW28_08980.
Step 5: [Dihydrolipoyllysine-residue succinyltransferase] S-succinyldihydrolipoyllysine <=> Succinyl-CoA + Enzyme N6-(dihydrolipoyl)lysine. Succinyl-CoA + Enzyme N6-(dihydrolipoyl)lysine <=> CoA + [Dihydrolipoyllysine-residue succinyltransferase] S-succinyldihydrolipoyllysine (R02570, EC 2.3.1.61). Catalysed by 2-oxoglutarate dehydrogenase E2 component (dihydrolipoamide succinyltransferase): KMW28_03185, odhB (KMW28_08990).
Step 6: Enzyme N6-(dihydrolipoyl)lysine <=> Enzyme N6-(lipoyl)lysine. Enzyme N6-(dihydrolipoyl)lysine + NAD+ <=> Enzyme N6-(lipoyl)lysine + NADH + H+ (R07618, EC 1.8.1.4). Catalysed by dihydrolipoyl dehydrogenase: lpdA (KMW28_08995), lpdA (KMW28_19370).
Step 7: Succinyl-CoA <=> Succinate. ATP + Succinate + CoA <=> ADP + Orthophosphate + Succinyl-CoA (R00405, EC 6.2.1.5). Catalysed by succinyl-CoA synthetase alpha subunit: sucD (KMW28_04180); succinyl-CoA synthetase beta subunit: sucC (KMW28_10460).
Step 8: Succinate <=> Fumarate. Quinone + Succinate <=> Hydroquinone + Fumarate (R02164, EC 1.3.5.1). Catalysed by succinate dehydrogenase flavoprotein subunit: KMW28_14965; succinate dehydrogenase iron-sulfur subunit: KMW28_14960; succinate dehydrogenase cytochrome b subunit: KMW28_14970.
Step 9: Fumarate <=> (S)-Malate. (S)-Malate <=> Fumarate + H2O (R01082, EC 4.2.1.2). Catalysed by fumarate hydratase, class I: KMW28_00840.
Step 10: (S)-Malate <=> Oxaloacetate. (S)-Malate + NAD+ <=> Oxaloacetate + NADH + H+ (R00342, EC 1.1.1.37). Catalysed by malate dehydrogenase: mdh (KMW28_10410).

Pyruvate oxidation, pyruvate => acetyl-CoA (module M00307, complete in this genome):
Step 1: Pyruvate + Thiamin diphosphate => 2-(alpha-Hydroxyethyl)thiamine diphosphate. Pyruvate + Thiamin diphosphate <=> 2-(alpha-Hydroxyethyl)thiamine diphosphate + CO2 (R00014, EC 1.2.4.1). Catalysed by pyruvate dehydrogenase E1 component subunit alpha: pdhA (KMW28_20235); pyruvate dehydrogenase E1 component subunit beta: KMW28_17695.
Step 2: 2-(alpha-Hydroxyethyl)thiamine diphosphate + Enzyme N6-(lipoyl)lysine <=> [Dihydrolipoyllysine-residue acetyltransferase] S-acetyldihydrolipoyllysine + Thiamin diphosphate (R03270, EC 1.2.4.1). Catalysed by pyruvate dehydrogenase E1 component subunit alpha: pdhA; pyruvate dehydrogenase E1 component subunit beta: KMW28_17695.
Step 3: [Dihydrolipoyllysine-residue acetyltransferase] S-acetyldihydrolipoyllysine <=> Acetyl-CoA + Enzyme N6-(dihydrolipoyl)lysine. Acetyl-CoA + Enzyme N6-(dihydrolipoyl)lysine <=> CoA + [Dihydrolipoyllysine-residue acetyltransferase] S-acetyldihydrolipoyllysine (R02569, EC 2.3.1.12). Catalysed by pyruvate dehydrogenase E2 component (dihydrolipoyllysine-residue acetyltransferase): KMW28_15565.
  Alternative to steps 1-3: Pyruvate => Acetyl-CoA. Pyruvate + CoA + NAD+ <=> Acetyl-CoA + CO2 + NADH + H+ (R00209, EC 1.2.1.104). Catalysed by pyruvate dehydrogenase E1 component subunit alpha: pdhA; pyruvate dehydrogenase E1 component subunit beta: KMW28_17695; dihydrolipoyl dehydrogenase: lpdA; pyruvate dehydrogenase E2 component (dihydrolipoyllysine-residue acetyltransferase): KMW28_15565. Alternatively: 2 Reduced ferredoxin + Acetyl-CoA + CO2 + 2 H+ <=> 2 Oxidized ferredoxin + Pyruvate + CoA (R01196, EC 1.2.7.1). Catalysed by pyruvate-ferredoxin/flavodoxin oxidoreductase: KMW28_26620. Alternatively: Pyruvate + CoA + Oxidized flavodoxin <=> Acetyl-CoA + CO2 + Reduced flavodoxin (R10866, EC 1.2.8.1). Catalysed by pyruvate-ferredoxin/flavodoxin oxidoreductase: KMW28_26620.
Step 4: Enzyme N6-(dihydrolipoyl)lysine <=> Enzyme N6-(lipoyl)lysine. Reaction R07618 (lpdA), as in step 6 of module M00009.

Further reactions:
  Oxaloacetate => Phosphoenolpyruvate. ATP + Oxaloacetate <=> ADP + Phosphoenolpyruvate + CO2 (R00341, EC 4.1.1.49). Catalysed by phosphoenolpyruvate carboxykinase (ATP): pckA (KMW28_14645).
  Pyruvate => Oxaloacetate. ATP + Pyruvate + HCO3- <=> ADP + Orthophosphate + Oxaloacetate (R00344, EC 6.4.1.1). Catalysed by pyruvate carboxylase subunit A: accC (KMW28_15500); pyruvate carboxylase subunit B: KMW28_10490, KMW28_18110.

Modules complete in this genome:
  Citrate cycle, first carbon oxidation, oxaloacetate => 2-oxoglutarate (M00010)
  Citrate cycle, second carbon oxidation, 2-oxoglutarate => oxaloacetate (M00011)
  Gluconeogenesis, oxaloacetate => fructose-6P (M00003)
  Citrate cycle (TCA cycle, Krebs cycle) (M00009)
  Pyruvate oxidation, pyruvate => acetyl-CoA (M00307)
